Organism: Mucilaginibacter gotjawali. Proteins placed by automatic annotation (unreviewed entries).

Sub-pathway: L-leucine from 3-methyl-2-oxobutanoate
Step 2 of 4: 3-isopropylmalate dehydratase (EC 4.2.1.33). Genes: leuC_2 (MgSA37_03486, A0A0X8X407), leuD_2 (MgSA37_03485, A0A0X8X425), leuC_1 (MgSA37_00426, A0A110B0C9), leuD_1 (MgSA37_00428, A0A125T223)
  (2R,3S)-3-isopropylmalate = (2S)-2-isopropylmalate [RHEA:32287]
Step 3 of 4: 3-isopropylmalate dehydrogenase (EC 1.1.1.85). Genes: leuB (MgSA37_00429, A0A125T224)
  (2R,3S)-3-isopropylmalate + NAD(+) = 4-methyl-2-oxopentanoate + CO2 + NADH [RHEA:32271]
Step 4 of 4: branched-chain-amino-acid transaminase (EC 2.6.1.42). Genes: ilvK (MgSA37_00383, A0A110B017)
  L-isoleucine + 2-oxoglutarate = (S)-3-methyl-2-oxopentanoate + L-glutamate [RHEA:24801]
  L-leucine + 2-oxoglutarate = 4-methyl-2-oxopentanoate + L-glutamate [RHEA:18321]
  L-valine + 2-oxoglutarate = 3-methyl-2-oxobutanoate + L-glutamate [RHEA:24813]

Not placed at a step:
Other members. Genes: FHS11_004080 (A0A839SH61), leuD (FHS11_004398, A0A839SI65), FHS11_004081 (A0A839SJM6), leuB (FHS11_004397, A0A839SL38), FHS11_005644 (A0A839SNH1), leuC (FHS11_004400, A0A839SNI6)

Pathway: L-leucine biosynthesis (amino-acid biosynthesis) in Mucilaginibacter gotjawali.
